# Biotin metabolism - Drosophila sechellia
KEGG pathway dse00780
Organism: Drosophila sechellia (Eukaryotes > Animals > Insects > Diptera)
Genes are placed on KEGG's reference pathway by orthology. The organism may not use every step.
Class: Metabolism > Metabolism of cofactors and vitamins

Reactions
* Malonyl-[acp] methyl ester => 3-Ketoglutaryl-[acp] methyl ester. Malonyl-[acp] methyl ester + Malonyl-[acyl-carrier protein] <=> 3-Ketoglutaryl-[acp] methyl ester + CO2 + Acyl-carrier protein (R10115, EC 2.3.1.179). Catalysed by 3-oxoacyl-[acyl-carrier-protein] synthase II: 6614000.
* Glutaryl-[acp] methyl ester => 3-Ketopimeloyl-[acp] methyl ester. Glutaryl-[acp] methyl ester + Malonyl-[acyl-carrier protein] <=> 3-Ketopimeloyl-[acp] methyl ester + CO2 + Acyl-carrier protein (R10119, EC 2.3.1.179). Catalysed by 3-oxoacyl-[acyl-carrier-protein] synthase II: 6614000.
* Biotin => Biotinyl-5'-AMP. ATP + Biotin <=> Diphosphate + Biotinyl-5'-AMP (R01074, EC 6.3.4.10, 6.3.4.11, 6.3.4.15, 6.3.4.9). Catalysed by biotin---protein ligase: Hcs (6613952).
* Biotinyl-5'-AMP => Holo-[carboxylase]. Biotinyl-5'-AMP + Apo-[carboxylase] <=> AMP + Holo-[carboxylase] (R05145, EC 6.3.4.10, 6.3.4.11, 6.3.4.15, 6.3.4.9). Catalysed by biotin---protein ligase: Hcs.
